Pentose phosphate pathway in Chlorella ohadii
Subsystem of Chlorella Ohadii GEM (fayazsoleymani/c_ohadii_GEM), a genome-scale metabolic model of Chlorella ohadii. It holds 6 reactions and 17 genes.
The model file names no subsystems; reactions are grouped by the subsystem or pathway that their identifiers have in BiGG, VMH, KEGG or MetaCyc, so a group may be only a fragment of its pathway.

1. beta-D-glucose-6-phosphate:NAD+ 1-oxidoreductase
   beta-D-glucose 6-phosphate [cytoplasm] + NAD+ [cytoplasm] => pmet_R10907 [0]
   Genes: KAI7846059.1 or KAI7838852.1

2. beta-D-fructose-1,6-bisphosphate D-glyceraldehyde-3-phosphate-lyase (glycerone-phosphate-forming)
   glycerone phosphate + D-glyceraldehyde 3-phosphate => beta-D-Fructose 1,6-bisphosphate  (cytoplasm)
   Genes: KAI7844816.1 or KAI7838012.1 or KAI7840511.1 or KAI7838013.1 or KAI7840764.1

3. ATP:D-fructose-6-phosphate 1-phosphotransferase
   beta-D-Fructose 1,6-bisphosphate + ADP => beta-D-Fructose 6-phosphate + ATP  (cytoplasm)
   Genes: KAI7842609.1 or KAI7838960.1 or KAI7843877.1 or KAI7844542.1 or KAI7839314.1 or KAI7839309.1

4. diphosphate:beta-D-fructose-6-phosphate 1-phosphotransferase
   beta-D-Fructose 6-phosphate + diphosphate => beta-D-Fructose 1,6-bisphosphate + phosphoric acid  (cytoplasm)
   Genes: KAI7839314.1 or KAI7839309.1

5. beta-D-Fructose 1,6-bisphosphate 1-phosphohydrolase
   beta-D-Fructose 1,6-bisphosphate + H2O => beta-D-Fructose 6-phosphate + phosphoric acid  (cytoplasm)
   Genes: KAI7839213.1 and KAI7842573.1 Closed in the default model.

6. alpha-D-Glucose 6-phosphate ketol-isomerase
   beta-D-Fructose 6-phosphate => alpha-D-glucose 6-phosphate  (cytoplasm)
   Genes: KAI7835527.1 and KAI7837397.1